5-methoxycarbonylmethyl-2-thiouridine-tRNA biosynthesis in Gaeumannomyces tritici R3-111a-1

Class: tRNA modification. Proteins placed by automatic annotation (unreviewed entries).

Member: molybdopterin-synthase adenylyltransferase (EC 2.7.7.80); molybdopterin synthase sulfurtransferase (EC 2.8.1.11). Genes: 20349649 (J3P6P9)
  [molybdopterin-synthase sulfur-carrier protein]-C-terminal Gly-Gly + ATP + H(+) = [molybdopterin-synthase sulfur-carrier protein]-C-terminal Gly-Gly-AMP + diphosphate [RHEA:43616]
  [molybdopterin-synthase sulfur-carrier protein]-C-terminal Gly-Gly-AMP + S-sulfanyl-L-cysteinyl-[cysteine desulfurase] + AH2 = [molybdopterin-synthase sulfur-carrier protein]-C-terminal-Gly-aminoethanethioate + L-cysteinyl-[cysteine desulfurase] + A + AMP + 2 H(+) [RHEA:48612]
Member: tRNA carboxymethyluridine synthase (EC 2.3.1.311). Genes: 20346998 (J3NZ40)
  uridine(34) in tRNA + acetyl-CoA + S-adenosyl-L-methionine + H2O = 5-(carboxymethyl)uridine(34) in tRNA + 5'-deoxyadenosine + L-methionine + CoA + 2 H(+) [RHEA:61020]
Other members. Genes: 20341663 (J3NIX1), 20344708 (J3NSJ9), 20348337 (J3P2Y8), 20348450 (J3P3A4), 20348451 (J3P3A5), 20348667 (J3P3X4), 20349279 (J3P5N1), 20353384 (J3PHE7)
